Nitrogen metabolism in Bacillus alkalinitrilicus DSM 22532
Subsystem of EMBL GEMs Bacillus alkalinitrilicus DSM 22532, a genome-scale metabolic model of Bacillus alkalinitrilicus DSM 22532. It holds 9 reactions and 7 genes.
The model file names no subsystems; reactions are grouped by the subsystem or pathway that their identifiers have in BiGG, VMH, KEGG or MetaCyc, so a group may be only a fragment of its pathway.

1. Agmatine deaminase (AGMDA), EC 3.5.3.12
   Agmatine + H2O => H+ + Ammonium + N-Carbamoylputrescine  (cytosol)

2. N-carbamoylputrescine amidohydrolase (CBPAH)
   2 H+ + 2 H2O + N-Carbamoylputrescine => Bicarbonate + Ammonium + Putrescine  (cytosol)
   Genes: WP_078428419.1

3. Cyanate aminohydrolase (CYNTAH), EC 4.2.1.104
   Cyanate + 3 H+ + Bicarbonate => 2 CO2 + Ammonium  (cytosol)
   Genes: WP_078427115.1

4. Allantoinase (ALLTN), EC 3.5.2.5
   Allantoin + H2O => Allantoate + H+  (cytosol)
   Genes: WP_075388996.1 or WP_078428215.1

5. Nitric oxide dioxygenase (NODOx), EC 1.14.12.17
   NADH + 2 Nitric oxide + 2 O2 => H+ + NAD+ + 2 Nitrate  (cytosol)
   Genes: WP_078428221.1

6. Nitric oxide dioxygenase (NODOy), EC 1.14.12.17
   NADPH + 2 Nitric oxide + 2 O2 => H+ + NADP+ + 2 Nitrate  (cytosol)
   Genes: WP_078428221.1

7. Ferredoxin-Nitrite Reductase (NOR_syn), EC 1.7.7.1
   8 H+ + Nitrite + 6 Reduced ferredoxin => 2 H2O + Ammonium + 6 Oxidized ferredoxin  (cytosol)
   Genes: WP_078428682.1

8. Nitrite Reductase (Ubiquinole-8, periplasm) (NTRIR3pp)
   3 Ubiquinol-8 [cytosol] + 2 H+ [periplasm] + Nitrite [periplasm] => 3 Ubiquinone-8 [cytosol] + 2 H2O [periplasm] + Ammonium [periplasm]

9. Ureidoglycolate hydrolase (UGLYCH), EC 3.5.3.19
   2 H+ + H2O + (-)-Ureidoglycolate => CO2 + Glyoxylate + 2 Ammonium  (cytosol)
   Genes: WP_075384713.1

Genes: WP_075388996.1, WP_078428215.1, WP_078428419.1, WP_078427115.1, WP_078428221.1, WP_078428682.1, WP_075384713.1